Putrescine biosynthesis via agmatine pathway in Xenorhabdus japonica

Class: Amine and polyamine biosynthesis. Proteins placed by automatic annotation (unreviewed entries).

Sub-pathway: putrescine from agmatine
Step 1 of 1: agmatinase (EC 3.5.3.11). Genes: speB (SAMN05421579_1652, A0A1I5EDT6)
  agmatine + H2O = urea + putrescine [RHEA:13929]
